# DNA replication - Chryseobacterium glaciei
KEGG pathway chh03030
Organism: Chryseobacterium glaciei (Prokaryotes > Bacteria > Bacteroidota > Chryseobacterium)
Derived from the reference map by orthology, which does not show that the pathway is active here.
Class: Genetic Information Processing > Replication and repair

## Genes
A0O34_18485: DNA polymerase III subunit epsilon [K02342; EC 2.7.7.7]
A0O34_10065: DNA polymerase III subunit epsilon [K02342; EC 2.7.7.7]
A0O34_13505: DNA polymerase III subunit epsilon [K02342; EC 2.7.7.7]
A0O34_02285: DNA polymerase III subunit alpha [K02337; EC 2.7.7.7]
A0O34_20700: DNA polymerase III subunit gamma/tau [K02343; EC 2.7.7.7]
A0O34_15690: DNA polymerase III subunit delta' [K02341; EC 2.7.7.7]
A0O34_00740: DNA polymerase III subunit delta [K02340; EC 2.7.7.7]
A0O34_17030: DNA polymerase III subunit beta [K02338; EC 2.7.7.7]
A0O34_07925: replicative DNA helicase [K02314; EC 5.6.2.3]
A0O34_02570: DNA primase [K02316; EC 2.7.7.101]
A0O34_18330: single-stranded DNA-binding protein [K03111]
A0O34_21465: single-stranded DNA-binding protein [K03111]
A0O34_07025: single-stranded DNA-binding protein [K03111]
A0O34_09580: hypothetical protein [K03111]
A0O34_07930: ribonuclease HI [K03469; EC 3.1.26.4]
A0O34_12500: ribonuclease HII [K03470; EC 3.1.26.4]
A0O34_01135: hypothetical protein [K03470; EC 3.1.26.4]
A0O34_03535: DNA polymerase I [K02335; EC 2.7.7.7]
A0O34_03405: DNA ligase (NAD(+)) LigA [K01972; EC 6.5.1.2]
